Lipopolysaccharide biosynthesis in Flavobacterium cupreum

Class: Bacterial outer membrane biogenesis. Proteins placed by automatic annotation (unreviewed entries).

Member: 3-deoxy-8-phosphooctulonate synthase (EC 2.5.1.55). Genes: D0817_06335 (A0A434AB21)
  D-arabinose 5-phosphate + phosphoenolpyruvate + H2O = 3-deoxy-alpha-D-manno-2-octulosonate-8-phosphate + phosphate [RHEA:14053]
